A KEGG organism pathway
Organism: Flavobacterium branchiophilum (Prokaryotes > Bacteria > Bacteroidota > Flavobacterium)
Derived from the reference map by orthology, which does not show that the pathway is active here.
Only part of this genome's gene assignments is listed here.

Genes
- trmU (FBFL15_2267): tRNA-uridine 2-sulfurtransferase [K00566; EC 2.8.1.13]

This pathway is Sulfur relay system - Flavobacterium branchiophilum.
KEGG pathway fbr04122
Class: Genetic Information Processing > Folding, sorting and degradation

Ubiquitin and ubiquitin-like proteins (Ubls) are signalling messengers that control many cellular functions, such as cell proliferation, apoptosis, and DNA repair. It is suggested that Ub-protein modification evolved from prokaryotic sulfurtransfer systems. Molybdenum cofactor (Moco) and thiamin are sulfur-containing cofactors whose biosynthesis includes a key sulfur transfer step that uses unique sulfur carrier proteins, MoaD and ThiS. Ubiquitin, MoaD, and ThiS are all structurally related proteins whose C-termini are activated through adenylation by homologous E1-like enzymes. s2T biosynthesis may share similar chemistry with Moco and thiamin synthesis. In Saccharomyces cerevisiae, Urm1 and Uba4 function as part of a ubl protein conjugation system, though they have sequence homology to bacterial sulfur-transfer enzymes and the ability to function in sulfur transfer.
